One subsystem of EMBL GEMs Noviherbaspirillum autotrophicum TSA66, a genome-scale metabolic model of Noviherbaspirillum autotrophicum TSA66: 6 reactions and 4 genes.
The model file names no subsystems; reactions are grouped by the subsystem or pathway that their identifiers have in BiGG, VMH, KEGG or MetaCyc, so a group may be only a fragment of its pathway.

1. Aldehyde dehydrogenase  propanal  NAD
   H2O + NAD+ + Propanal => 2 H+ + NADH + Propionate (n-C3:0)  (cytosol)
   Genes: WP_040042160.1

2. FORAMD, EC 3.5.1.49
   H2O + Formamide => Formate + Ammonium  (cytosol)
   Genes: WP_052452018.1

3. Glyoxalate carboligase, EC 4.1.1.47
   2 Glyoxylate + H+ => CO2 + 2 Hydroxy 3 oxopropanoate  (cytosol)
   Genes: WP_040038982.1

4. 2 hydroxy 3 oxopropionate reductase  NAD, EC 1.1.1, 1.1.1.60
   (R)-Glycerate + NAD+ <=> H+ + NADH + 2 Hydroxy 3 oxopropanoate  (cytosol)

5. Inositol catabolic reactions  lumped
   ATP + 2-Inosose => ADP + Dihydroxyacetone phosphate + 2 H+ + Malonate semialdehyde  (cytosol)

6. Maltodextrin glucosidase  dextrin
   2 H2O + Dextrin => 2 D-Glucose  (cytosol)
   Genes: WP_052452182.1

Subsystem: Carbohydrates and related molecules